L-serine biosynthesis in Acinetobacter brisouii CIP 110357

Class: Amino-acid biosynthesis. Proteins placed by automatic annotation (unreviewed entries).

Sub-pathway: L-serine from 3-phospho-D-glycerate
Step 1 of 3: phosphoglycerate dehydrogenase (EC 1.1.1.95); 2-oxoglutarate reductase (EC 1.1.1.399). Genes: P255_00215 (V2UE99)
  (2R)-3-phosphoglycerate + NAD(+) = 3-phosphooxypyruvate + NADH + H(+) [RHEA:12641]
  (R)-2-hydroxyglutarate + NAD(+) = 2-oxoglutarate + NADH + H(+) [RHEA:49612]
Step 2 of 3: phosphoserine transaminase (EC 2.6.1.52). Genes: serC (P255_01733, V2UML7)
  O-phospho-L-serine + 2-oxoglutarate = 3-phosphooxypyruvate + L-glutamate [RHEA:14329]
  4-(phosphooxy)-L-threonine + 2-oxoglutarate = (R)-3-hydroxy-2-oxo-4-phosphooxybutanoate + L-glutamate [RHEA:16573]
Step 3 of 3: phosphoserine phosphatase (EC 3.1.3.3). Genes: P255_02562 (V2VS72)
  O-phospho-L-serine + H2O = L-serine + phosphate [RHEA:21208]
  O-phospho-D-serine + H2O = D-serine + phosphate [RHEA:24873]
